AMP biosynthesis via salvage pathway in Salix dunnii

Class: Purine metabolism. Proteins placed by automatic annotation (unreviewed entries).

Sub-pathway: AMP from adenine
Step 1 of 1: adenine phosphoribosyltransferase (EC 2.4.2.7). Genes: SADUNF_Sadunf14G0008400 (A0A835JJY1), SADUNF_Sadunf18G0020200 (A0A835MDD6), SADUNF_Sadunf06G0205900 (A0A835MW95), SADUNF_Sadunf01G0097400 (A0A835TKW2)
  AMP + diphosphate = 5-phospho-alpha-D-ribose 1-diphosphate + adenine [RHEA:16609]

Sub-pathway: AMP from adenosine
Step 1 of 1: adenosine kinase (EC 2.7.1.20). Genes: SADUNF_Sadunf10G0174200 (A0A835JWJ6), SADUNF_Sadunf08G0027000 (A0A835JX34), SADUNF_Sadunf08G0026800 (A0A835JXZ4)
  adenosine + ATP = AMP + ADP + H(+) [RHEA:20824]
